Purine salvage in Corynebacterium diphtheriae NCTC11397

Genome GCF_001457455.1 (Actinomycetota); 4 of 5 orthologous groups present.

- DeoD, Purine-nucleoside phosphorylase (COG0813; EC 2.4.2.1): AT687_RS00930 (WP_010934164.1, 238 aa)
- Apt, Adenine/guanine phosphoribosyltransferases (COG0503; EC 2.4.2.7): AT687_RS06615 (WP_014303477.1, 184 aa)
- HptA, Hypoxanthine-guanine phosphoribosyltransferase (COG0634; EC 2.4.2.8): AT687_RS09715 (WP_014308708.1, 195 aa)
- Hpt1, Hypoxanthine phosphoribosyltransferase (COG2236; EC  2.4.2.8;EC 2.4.2.22): AT687_RS09905 (WP_003853372.1, 166 aa)
Not found in this genome: XapA (COG0005)
